Ribosome 50S subunit in Moellerella wisconsensis W65

Genome GCF_022592395.1 (Gammaproteobacteria); 32 of 33 orthologous groups present.

- RplA, Ribosomal protein L1 (COG0081): MNY66_RS01245 (WP_047254795.1, 233 aa)
- RplB, Ribosomal protein L2 (COG0090): MNY66_RS15135 (WP_047254593.1, 274 aa)
- RplC, Ribosomal protein L3 (COG0087): MNY66_RS15150 (WP_047254595.1, 209 aa)
- RplD, Ribosomal protein L4 (COG0088): MNY66_RS15145 (WP_047254594.1, 201 aa)
- RplE, Ribosomal protein L5 (COG0094): MNY66_RS15090 (WP_047254586.1, 179 aa)
- RplF, Ribosomal protein L6P/L9E (COG0097): MNY66_RS15075 (WP_047254583.1, 177 aa)
- RplI, Ribosomal protein L9 (COG0359): MNY66_RS14510 (WP_241501134.1, 149 aa)
- RplJ, Ribosomal protein L10 (COG0244): MNY66_RS01250 (WP_047254796.1, 165 aa)
- RplK, Ribosomal protein L11 (COG0080): MNY66_RS01240 (WP_047254794.1, 142 aa)
- RplL, Ribosomal protein L7/L12 (COG0222): MNY66_RS01255 (WP_047254797.1, 121 aa)
- RplM, Ribosomal protein L13 (COG0102): MNY66_RS02200 (WP_047255212.1, 142 aa)
- RplN, Ribosomal protein L14 (COG0093): MNY66_RS15100 (WP_047254588.1, 123 aa)
- RplO, Ribosomal protein L15 (COG0200): MNY66_RS15055 (WP_047254579.1, 144 aa)
- RplP, Ribosomal protein L16/L10AE (COG0197): MNY66_RS15115 (WP_047254590.1, 136 aa)
- RplQ, Ribosomal protein L17 (COG0203): MNY66_RS15020 (WP_047254574.1, 128 aa)
- RplR, Ribosomal protein L18 (COG0256): MNY66_RS15070 (WP_047254582.1, 117 aa)
- RplS, Ribosomal protein L19 (COG0335): MNY66_RS03455 (WP_047255024.1, 119 aa)
- RplT, Ribosomal protein L20 (COG0292): MNY66_RS06840 (WP_047255520.1, 118 aa)
- RplU, Ribosomal protein L21 (COG0261): MNY66_RS14405 (WP_047257518.1, 102 aa)
- RplV, Ribosomal protein L22 (COG0091): MNY66_RS15125 (WP_047254592.1, 110 aa)
- RplW, Ribosomal protein L23 (COG0089): MNY66_RS15140 (WP_008913881.1, 100 aa)
- RplX, Ribosomal protein L24 (COG0198): MNY66_RS15095 (WP_047254587.1, 104 aa)
- RplY, Ribosomal protein L25 (general stress protein Ctc) (COG1825): MNY66_RS09575 (WP_047255673.1, 93 aa)
- RpmA, Ribosomal protein L27 (COG0211): MNY66_RS14400 (WP_004241388.1, 85 aa)
- RpmB, Ribosomal protein L28 (COG0227): MNY66_RS15585 (WP_047255863.1, 78 aa)
- RpmD, Ribosomal protein L30/L7E (COG1841): MNY66_RS15060 (WP_047254580.1, 59 aa)
- RpmE, Ribosomal protein L31 (COG0254): MNY66_RS15335 (WP_047255814.1, 71 aa)
- RpmF, Ribosomal protein L32 (COG0333): MNY66_RS09420 (WP_047256950.1, 56 aa)
- RpmG, Ribosomal protein L33 (COG0267): MNY66_RS15580 (WP_047255862.1, 55 aa)
- RpmH, Ribosomal protein L34 (COG0230): MNY66_RS15745 (WP_047254778.1, 47 aa)
- RpmI, Ribosomal protein L35 (COG0291): MNY66_RS06835 (WP_005968897.1, 65 aa), MNY66_RS06850 (WP_005968897.1, 65 aa)
- RpmJ, Ribosomal protein L36 (COG0257): MNY66_RS15045 (WP_004265484.1, 38 aa)
Not found in this genome: RpmC (COG0255)
